Lysine biosynthesis II

Organism: Medicago truncatula
Source: Plant Reactome R-MTR-1119283; GO: obsolete L-lysine biosynthetic process via diaminopimelate and L-2-acetamido-6-oxoheptanedioate (GO:0033360)

Inferred computationally, by protein orthology, from the curated rice pathway; names of forms and residue numbers follow that pathway's proteins.

Parent pathway: Amino acid biosynthesis

Steps, following the curated links (steps without a link are placed after those that make their inputs):

1. aspartate kinase
Reaction: L-Asp + ATP → L-aspartyl-4-phosphate + ADP
Takes place in: cytosol
Catalysed by: aspartate kinase, aspartate kinase activity (EC 2.7.2.4)
Where:
  L-Asp = L-aspartate(1-)
  L-aspartyl-4-phosphate = 4-phospho-L-aspartic acid
  aspartate kinase = any of Homologues of aspartokinase (LOC_OS03G63330.1), Homologues of bifunctional aspartokinase/homoserine dehydrogenase (LOC_OS08G25390.1)
  Homologues of aspartokinase (LOC_OS03G63330.1) = any of LOC11438559, LOC25495901
  Homologues of bifunctional aspartokinase/homoserine dehydrogenase (LOC_OS08G25390.1) = any of LOC11410334, LOC11442481
Leads to: step 2
Leads on, in another pathway, to: aspartate-semialdehyde dehydrogenase plastidic (in Lysine biosynthesis VI)

2. aspartate-semialdehyde dehydrogenase
Reaction: L-aspartyl-4-phosphate + NADPH + H+ → L-aspartate-semialdehyde + NADP+ + Pi
Takes place in: cytosol
Catalysed by: aspartate-semialdehyde dehydrogenase, aspartate-semialdehyde dehydrogenase (NADP+) activity (EC 1.2.1.11)
Where:
  L-aspartate-semialdehyde = L-aspartic 4-semialdehyde
  aspartate-semialdehyde dehydrogenase = any of LOC11430592, LOC11415757
Leads to: step 3
Leads on, in another pathway, to: homoserine dehydrogenase (in Homoserine biosynthesis)

3. dihydrodipicolinate synthase
Reaction: L-aspartate-semialdehyde + PYR → L-2,3-dihydrodipicolinate + 2 H2O
Takes place in: cytosol
Catalysed by: Homologues of dihydrodipicolinate synthase (LOC_OS04G48540.1), 4-hydroxy-tetrahydrodipicolinate synthase activity (EC 4.3.3.7)
Where:
  PYR = pyruvate
  L-2,3-dihydrodipicolinate = (S)-2,3-dihydrodipicolinic acid
  Homologues of dihydrodipicolinate synthase (LOC_OS04G48540.1) = any of LOC25501006, LOC11430086, LOC25501008, LOC25484755, LOC25501009, gene46261
Leads to: step 4
Leads on, in another pathway, to: dihydrodipicolinate reductase plastidic (in Lysine biosynthesis VI)

4. dihydrodipicolinate reductase
Reaction: L-2,3-dihydrodipicolinate + NAD(P)H + H+ → tetrahydrodipicolinate + NAD(P)+
Takes place in: cytosol
Catalysed by: dihydrodipicolinate reductase, 4-hydroxy-tetrahydrodipicolinate reductase activity (EC 1.17.1.8)
Where:
  NAD(P)H = any of NADH, NADPH
  tetrahydrodipicolinate = (S)-2,3,4,5-tetrahydrodipicolinate(2-)
  NAD(P)+ = any of NAD+, NADP+
  dihydrodipicolinate reductase = any of LOC11414661, LOC11430592, LOC25500770, LOC11418459, Homologues of glyceraldehyde-3-phosphate dehydrogenase (LOC_OS04G40950.1), LOC11425454, Homologues of glyceraldehyde-3-phosphate dehydrogenase (LOC_OS08G03290.1)
  Homologues of glyceraldehyde-3-phosphate dehydrogenase (LOC_OS04G40950.1) = any of LOC11441068, LOC11407960, LOC25495698, LOC25501162
  Homologues of glyceraldehyde-3-phosphate dehydrogenase (LOC_OS08G03290.1) = any of LOC25495698, LOC11407960, LOC11441068, LOC25501162
Leads on, in another pathway, to: diaminopimelate aminotransferase plastidic (in Lysine biosynthesis VI)

5. diaminopimelate decarboxylase
Reaction: meso-diaminopimelate → CO2 + L-Lys
Takes place in: cytosol
Catalysed by: LOC11429414, diaminopimelate decarboxylase activity (EC 4.1.1.20)
Where:
  meso-diaminopimelate = meso-2,6-diaminopimelic acid
  L-Lys = L-lysinium(1+)

Participating genes (21): LOC11407960, LOC11410334, LOC11414661, LOC11415757, LOC11418459, LOC11425454, LOC11429414, LOC11430086, LOC11430592, LOC11438559, LOC11441068, LOC11442481, LOC25484755, LOC25495698, LOC25495901, LOC25500770, LOC25501006, LOC25501008, LOC25501009, LOC25501162, gene46261